Clusters of the STRING functional association network
Organism: Candidatus Hamiltonella defensa 5AT (Acyrthosiphon pisum)

Transposition, and DNA integration: HDEF_RS04430, HDEF_RS04435, HDEF_RS04740, HDEF_RS04745, HDEF_RS05030, HDEF_RS05035, HDEF_RS07620, HDEF_RS07625, HDEF_RS08125, HDEF_RS08130, HDEF_RS09795, HDEF_RS09800
Transposition, and DNA integration: HDEF_RS04430, HDEF_RS04435, HDEF_RS05030, HDEF_RS05035, HDEF_RS08125, HDEF_RS08130
Mixed, incl. Transposase activity: HDEF_RS05625, HDEF_RS05630, HDEF_RS05635, HDEF_RS05640, HDEF_RS12535
tRNA synthetases class I (M), and DHHA1 domain: alaS, valS, hisS, aspS, cysS
Uncharacterized: HDEF_RS13890, HDEF_1265, HDEF_RS05760, HDEF_RS05765, HDEF_1268
Mixed, incl. Bacteriophage 933W, GpQ, and Crossover junction endodeoxyribonuclease activity: HDEF_RS04200, rus, HDEF_0886, HDEF_RS04210, HDEF_RS04215
RNA degradation, and RNA helicase activity: rhlB, hrpA, rhlE, rnr, deaD, pnp, rne, srmB, rph, rnd, rppH, pcnB
Exoribonuclease activity, and RNA helicase activity: hrpA, rhlE, rnr, rph, rnd
RNA helicase, DEAD-box type, Q motif, and mRNA processing: rhlB, pnp, rne, srmB, pcnB
Methyltransferase HemK-like, and RF-1 domain: ychF, prmB, pth, prmC, prfA
Mixed, incl. Signal peptide processing, and Small GTP-binding protein domain: rpoE, rseA, rseB, lepA, lepB, rnc, era, recO, sppA, degS
Mixed, incl. mRNA processing, and K Homology domain, type 2: rpoE, rseA, rseB, rnc, era, recO
DNA topoisomerase, type IIA-like domain superfamily: parE, parC, HDEF_RS04345, gyrA, gyrB
Mixed, incl. GTP binding domain, and Pseudouridine synthase, RluC/RluD: engB, tilS, rlmB, obgE, mltC, HDEF_RS01830, mutY, trmI, rluC, rluD, mnmE, gidB, gidA
Pseudouridine synthase, RluC/RluD, and GTP binding domain: engB, rlmB, obgE, rluC, rluD
Mixed, incl. Chaperone, and Protein catabolic process: aat, HDEF_RS01175, dnaJ, dnaK, clpS, clpA, clpB, HDEF_0495, HDEF_0496, hflK, hflC, groES, groEL, lon, clpX, clpP, hslU, hslV, ibp, pilV_2, trmJ, grpE, prlC, hflB, rrmJ, htpG
Chaperone, and Protein catabolic process: aat, dnaJ, dnaK, clpS, clpA, clpB, groES, groEL, lon, clpX, clpP, hslU, hslV, ibp, pilV_2, grpE, htpG
Protein folding, and Proteolysis involved in protein catabolic process: dnaJ, dnaK, clpB, groES, groEL, lon, clpX, clpP, hslU, hslV, grpE, htpG
Unfolded protein binding, and Chaperone binding: dnaJ, dnaK, groES, groEL, grpE, htpG
Band 7 domain, and ATP-dependent peptidase activity: HDEF_RS01175, HDEF_0495, HDEF_0496, hflK, hflC, hflB
DNA repair, and DNA replication: ftsK, recA, mfd, recJ, dnaE, holC, yifB, tadA, holB, ung, mutL_1, holD, priA, gntX, HDEF_RS02790, recG, xthA, dnaG, dnaB, rnhA, dnaQ_1, uvrD, HDEF_RS10890, HDEF_0804, HDEF_RS03835, ppiD, recN, polA, ruvC, HDEF_RS04340, topB, HDEF_RS12050, HDEF_RS05330, HDEF_RS05490, radA, mutL_2, uvrC, ssb, nth, HDEF_1597, birA, uvrB, mutS, dnaA, dnaN, uvrA, radC, ruvB, ruvA, holA, dnaX, HDEF_RS09395, recR, rep
Homologous recombination, and DNA repair: ftsK, recA, mfd, recJ, dnaE, holC, tadA, holB, ung, mutL_1, holD, priA, HDEF_RS02790, recG, xthA, dnaG, dnaB, rnhA, dnaQ_1, uvrD, HDEF_RS10890, recN, polA, ruvC, HDEF_RS04340, topB, HDEF_RS12050, HDEF_RS05330, radA, mutL_2, uvrC, ssb, nth, HDEF_1597, birA, uvrB, mutS, dnaA, dnaN, uvrA, ruvB, ruvA, holA, dnaX, HDEF_RS09395, recR, rep
Homologous recombination, and DNA repair complex: ftsK, recA, mfd, recJ, dnaE, holC, holB, mutL_1, holD, priA, HDEF_RS02790, recG, dnaG, dnaB, rnhA, dnaQ_1, uvrD, HDEF_RS10890, recN, polA, ruvC, HDEF_RS04340, radA, mutL_2, uvrC, ssb, uvrB, mutS, dnaA, dnaN, uvrA, ruvB, ruvA, holA, dnaX, HDEF_RS09395, recR, rep
DNA repair, and DNA helicase DnaB, N-terminal/DNA primase DnaG, C-terminal: ftsK, recA, mfd, recJ, mutL_1, recG, dnaG, dnaB, uvrD, recN, polA, ruvC, radA, mutL_2, uvrC, uvrB, mutS, dnaA, uvrA, ruvB, ruvA, rep
DNA repair: recA, mfd, mutL_1, uvrD, recN, polA, ruvC, radA, mutL_2, uvrC, uvrB, mutS, uvrA, ruvB, ruvA, rep
DNA repair complex, and Damaged DNA binding: recA, mutL_1, uvrD, polA, radA, mutL_2, uvrC, uvrB, mutS, uvrA, rep
DNA excision, and DNA helicase, UvrD/REP type: uvrD, radA, uvrC, uvrB, uvrA, rep
DNA damage sensor activity: recA, mutL_1, polA, mutL_2, mutS
Four-way junction helicase activity, and UvrB, interaction domain: mfd, recN, ruvC, ruvB, ruvA
Mixed, incl. DNA helicase DnaB, N-terminal/DNA primase DnaG, C-terminal, and DHHA1 domain: ftsK, recJ, recG, dnaG, dnaB, dnaA
DNA replication: dnaE, holC, holB, holD, priA, HDEF_RS02790, rnhA, dnaQ_1, ssb, dnaN, holA, dnaX
DNA polymerase III, clamp loader complex, gamma/delta/delta subunit, C-terminal, and PHP domain: dnaE, holB, dnaN, holA, dnaX
Base excision repair, and MafB19-like deaminase: tadA, ung, xthA, HDEF_RS05330, nth, birA
Mixed, incl. RuvA domain 2-like, and SurA N-terminal domain: yifB, gntX, HDEF_0804, HDEF_RS03835, ppiD, HDEF_RS05490, radC
Mixed, incl. tRNA threonylcarbamoyladenosine modification, and LSM domain superfamily: tsaD, tsaE, HDEF_0490, amiB, miaA, hfq, tsaB
Nucleotide biosynthetic process, and Vitamin biosynthetic process: ribD, dcd, ribB, carA, carB, pyrF, ribA, glyA, nadE, purE, purK, purA, nrdB, nrdA, pyrC, sthA, tmk, folB, pyrE, nadB, purB, ribC, gmk, pyrD, pdxH, purM, purN, ndk, pyrG, pdxA, folC, HDEF_RS03750, purF, purL, yfbR, nadC, folK, folA, nadA, nadK, purC, folD, thyA, rdgB, guaB, guaA, ribE, pyrB, folP, purH, purD, nadD, apt, adk, asnB, fre, aspA, pdxJ, dut
Nucleoside monophosphate metabolic process, and Ribonucleoside-diphosphate reductase complex: dcd, carA, carB, pyrF, glyA, purE, purK, purA, nrdB, nrdA, pyrC, tmk, pyrE, purB, gmk, pyrD, purM, purN, ndk, pyrG, HDEF_RS03750, purF, purL, yfbR, purC, folD, rdgB, guaB, guaA, pyrB, purH, purD, apt, adk, asnB, fre, aspA, dut
Ribonucleoside monophosphate metabolic process: carA, carB, pyrF, glyA, purE, purK, pyrC, pyrE, purB, gmk, pyrD, purM, purN, HDEF_RS03750, purF, purL, purC, folD, rdgB, guaB, guaA, pyrB, purH, purD, apt, fre
Purine biosynthesis, and AMP salvage: glyA, purE, purK, purB, gmk, purM, purN, HDEF_RS03750, purF, purL, purC, folD, rdgB, guaB, guaA, purH, purD, apt
IMP metabolic process: glyA, purE, purK, purB, purM, purN, purF, purL, purC, folD, purH, purD
